α-linolenate biosynthesis I (plants and red algae)

Organism: Eutrema salsugineum
Source: EsalsugineumCyc enzyme list, placed on PMN pathways by enzyme name (computationally predicted pathway/genome database)

Identifier: PWY-5997
Pathway class: α-Linolenate Biosynthesis
Linked pathways: a [glycerolipid]-α-linolenate -> arachidonate biosynthesis I (6-desaturase, lower eukaryotes)
Evidence in the reference record: computational

Summary (from the reference record of this pathway):
General Background α-linolenate (often refferred to as simply linolenate) is a polyunsaturated fatty acid (18:3) that is an important constituent of plant membranes. It is also known as an ω-3 fatty acid, referring to the position of the first double bond from the methyl end of the fatty acid. Seed oils are the richest sources of α-linolenate, especially those of rapeseed (canola), soybeans, walnuts, flaxseed (Linseed), perilla, chia and hemp. It is also common in the lipids that are found in thylakoid membranes in the green leaves of broadleaf plants, and in cyanobacteria and alga [PMID 4621688, 414660]. α-linolenate is an essential fatty acid for animals, and is considered an essential dietary requirement for all mammals. About This Pathway In all plant tissues, the major glycerolipids are first synthesized using only palmityl (16:0) and oleoyl (18:1) acyl groups, the products of the plastidic saturated fatty acid synthesis (see palmitate biosynthesis II (bacteria and plants), stearate biosynthesis II (plants) and oleate biosynthesis I (plants)). Subsequent desaturation of the fatty acids to the highly unsaturated forms typical of the membranes of plant cells is carried while they are already attached to lipids. Most of the oleoyl-[acp] is released from the [acp]-moiety and exported from the plastid to the endoplasmic reticulum (ER), and is converted to oleoyl-CoA in the process by the plastidic acyl-CoA synthetase. The oleoyl-CoA is incorporated into lipids, forming a 1,2-diacyl-sn-glycerol-3-phosphate, a diacylglycerol, and a phosphatidylcholine. Further desaturation of the oleoyl groups to linoleoyl groups in the ER occurrs while incorporated into lipids. The first step, which produces a lipid linoleoyl group, is catalyzed by the fatty acyl Δ15 desaturase (endoplasmic reticulum), encoded by the FAD2 gene. The second step, which produces a lipid α-linolenoyl group, is catalyzed by the FAD3-encoded fatty acyl Δ15 desaturase (endoplasmic reticulum). A smaller portion of the oleoyl-[acp] molecules can be incorporated into a 1,2-diacyl-sn-glycerol-3-phosphate and a diacylglycerol within the chloroplast. In this case, the desaturation to a lipid linoleoyl group occurs by a plastidic desaturase, which is encoded by the FAD6 gene, and further desaturation into a lipid α-linolenoyl group is catalyzed by two plastidic desaturases, encoded by the FAD7 and FAD8 genes [PMID 12232435, 11814526].

Steps:
1. a [glycerolipid]-linoleate + 2 reduced ferredoxin [iron-sulfur] cluster + dioxygen + 2 H+ => a [glycerolipid]-α-linolenate + 2 oxidized ferredoxin [iron-sulfur] cluster + 2 H2O (EC 1.14.19.35; RXN-9667)
   enzyme: linolenoyl-lipid 15-desaturase, encoded by THHALV10013625M.G, THHALV10020755M.G, THHALV10016786M.G
2. a [glycerolipid]-linoleate + 2 ferrocytochrome b5 + dioxygen + 2 H+ => a [glycerolipid]-α-linolenate + 2 ferricytochrome b5 + 2 H2O (EC 1.14.19.25; RXN-16046)
   enzyme: linolenoyl-lipid 15-desaturase, encoded by THHALV10013625M.G, THHALV10020755M.G, THHALV10016786M.G

Genes (3): THHALV10013625M.G, THHALV10020755M.G, THHALV10016786M.G
